CTP biosynthesis via de novo pathway in Vibrio ruber DSM 16370

Class: Pyrimidine metabolism. Proteins placed by automatic annotation (unreviewed entries).

Sub-pathway: UDP from UMP (UMPK route)
Step 1 of 1: UMP kinase (EC 2.7.4.22). Genes: pyrH (VR7878_01101, A0A1R4LFB9)
  UMP + ATP = UDP + ADP [RHEA:24400]

Sub-pathway: CTP from UDP
Step 2 of 2: CTP synthase (glutamine hydrolyzing) (EC 6.3.4.2). Genes: pyrG (VR7878_00184, A0A1R4L9S5)
  UTP + L-glutamine + ATP + H2O = CTP + L-glutamate + ADP + phosphate + 2 H(+) [RHEA:26426]
  L-glutamine + H2O = L-glutamate + NH4(+) [RHEA:15889]
  UTP + NH4(+) + ATP = CTP + ADP + phosphate + 2 H(+) [RHEA:16597]
